EIF5A hypusination in Aspergillus ruber CBS 135680

Class: Protein modification. Proteins placed by automatic annotation (unreviewed entries).

Member: deoxyhypusine monooxygenase (EC 1.14.99.29). Genes: LIA1 (EURHEDRAFT_503525, A0A017SA43)
  [eIF5A protein]-deoxyhypusine + AH2 + O2 = [eIF5A protein]-hypusine + A + H2O [RHEA:14101]
